D-alanine biosynthesis in Mogibacterium timidum

Class: Amino-acid biosynthesis. Proteins placed by automatic annotation (unreviewed entries).

Sub-pathway: D-alanine from L-alanine
Step 1 of 1: alanine racemase (EC 5.1.1.1). Genes: alr (HW270_01565, A0A7Y8VQK8)
  L-alanine = D-alanine [RHEA:20249]
